Ectoine biosynthesis in Tenuibacillus multivorans

Class: Amine and polyamine biosynthesis. Proteins placed by automatic annotation (unreviewed entries).

Sub-pathway: L-ectoine from L-aspartate 4-semialdehyde
Step 1 of 3: diaminobutyrate--2-oxoglutarate transaminase (EC 2.6.1.76). Genes: SAMN05216498_0672 (A0A1G9WBI1)
  L-2,4-diaminobutanoate + 2-oxoglutarate = L-aspartate 4-semialdehyde + L-glutamate [RHEA:11160]
Step 2 of 3: diaminobutyrate acetyltransferase (EC 2.3.1.178). Genes: ectA (SAMN05216498_0671, A0A1G9WBI8)
  L-2,4-diaminobutanoate + acetyl-CoA = (2S)-4-acetamido-2-aminobutanoate + CoA + H(+) [RHEA:16901]
Step 3 of 3: ectoine synthase (EC 4.2.1.108). Genes: ectC (SAMN05216498_0673, A0A1G9WBY0)
  (2S)-4-acetamido-2-aminobutanoate = L-ectoine + H2O [RHEA:17281]
